Organism: Rhizobium gallicum bv. gallicum R602sp. Proteins placed by automatic annotation (unreviewed entries).

Sub-pathway: protein N(6)-(lipoyl)lysine from octanoyl-[acyl-carrier-protein]
Step 1 of 2: lipoyl(octanoyl) transferase (EC 2.3.1.181). Genes: lipB (RGR602_CH02024, A0A0B4X489)
  octanoyl-[ACP] + L-lysyl-[protein] = N(6)-octanoyl-L-lysyl-[protein] + holo-[ACP] + H(+) [RHEA:17665]
Step 2 of 2: lipoyl synthase (EC 2.8.1.8). Genes: lipA (RGR602_CH01835, A0A0B4X3Q5)
  [[Fe-S] cluster scaffold protein carrying a second [4Fe-4S](2+) cluster] + N(6)-octanoyl-L-lysyl-[protein] + 2 oxidized [2Fe-2S]-[ferredoxin] + 2 S-adenosyl-L-methionine + 4 H(+) = [[Fe-S] cluster scaffold protein] + N(6)-[(R)-dihydrolipoyl]-L-lysyl-[protein] + 4 Fe(3+) + 2 hydrogen sulfide + 2 5'-deoxyadenosine + 2 L-methionine + 2 reduced [2Fe-2S]-[ferredoxin] [RHEA:16585]

Pathway: protein lipoylation via endogenous pathway (protein modification) in Rhizobium gallicum bv. gallicum R602sp.
